Hydrogen sulfide biosynthesis in Streptomyces triticiradicis

Class: Sulfur metabolism. Proteins placed by automatic annotation (unreviewed entries).

Sub-pathway: sulfite from sulfate
Step 2 of 3: adenylyl-sulfate kinase (EC 2.7.1.25). Genes: cysC (F8144_34945, A0A7J5D841), cysC (F8144_17340, A0A7J5DF43)
  adenosine 5'-phosphosulfate + ATP = 3'-phosphoadenylyl sulfate + ADP + H(+) [RHEA:24152]
